# alpha-Linolenic acid metabolism - Natrinema zhouii
KEGG pathway nay00592
Organism: Natrinema zhouii (Prokaryotes > Archaea > Methanobacteriota > Natrinema)
Genes are placed on KEGG's reference pathway by orthology. The organism may not use every step.
Class: Metabolism > Lipid metabolism

[Reactions]
* 3-Oxo-OPC8-CoA => OPC6-CoA. OPC6-CoA + Acetyl-CoA <=> CoA + 3-Oxo-OPC8-CoA (R07891, EC 2.3.1.16). Catalysed by acetyl-CoA acyltransferase: HYG81_11845, HYG81_11930, HYG81_24725.
* 3-Oxo-OPC6-CoA => OPC4-CoA. OPC4-CoA + Acetyl-CoA <=> CoA + 3-Oxo-OPC6-CoA (R07895, EC 2.3.1.16). Catalysed by acetyl-CoA acyltransferase: HYG81_11845, HYG81_11930, HYG81_24725.
* 3-Oxo-OPC4-CoA => (+)-7-Isojasmonic acid CoA. (+)-7-Isojasmonic acid CoA + Acetyl-CoA <=> CoA + 3-Oxo-OPC4-CoA (R07899, EC 2.3.1.16). Catalysed by acetyl-CoA acyltransferase: HYG81_11845, HYG81_11930, HYG81_24725.
